Pathway: Glycolysis / Gluconeogenesis - Bacillus haimaensis
KEGG pathway bham00010
Organism: Bacillus haimaensis (Prokaryotes > Bacteria > Bacilli > Bacillus)
Derived from the reference map by orthology, which does not show that the pathway is active here.
Only part of this genome's gene assignments is listed here.
Class: Metabolism > Carbohydrate metabolism

Glycolysis is the process of converting glucose into pyruvate and generating small amounts of ATP (energy) and NADH (reducing power). It is a central pathway that produces important precursor metabolites: six-carbon compounds of glucose-6P and fructose-6P and three-carbon compounds of glycerone-P, glyceraldehyde-3P, glycerate-3P, phosphoenolpyruvate, and pyruvate. Acetyl-CoA, another important precursor metabolite, is produced by oxidative decarboxylation of pyruvate. When the enzyme genes of this pathway are examined in completely sequenced genomes, the reaction steps of three-carbon compounds from glycerone-P to pyruvate form a conserved core module, which is found in almost all organisms and which sometimes contains operon structures in bacterial genomes. Gluconeogenesis is a synthesis pathway of glucose from noncarbohydrate precursors. It is essentially a reversal of glycolysis with minor variations of alternative paths.

Gluconeogenesis, oxaloacetate => fructose-6P (module M00003, complete in this genome):
1) Oxaloacetate => Phosphoenolpyruvate. ATP + Oxaloacetate <=> ADP + Phosphoenolpyruvate + CO2 (R00341, EC 4.1.1.49). Catalysed by phosphoenolpyruvate carboxykinase (ATP): pckA (ABN702_02360).
2) Phosphoenolpyruvate <=> 2-Phospho-D-glycerate. 2-Phospho-D-glycerate <=> Phosphoenolpyruvate + H2O (R00658, EC 4.2.1.11). Catalysed by enolase 1/2/3: eno (ABN702_00615).
3) 2-Phospho-D-glycerate <=> 3-Phospho-D-glycerate (R01518, EC 5.4.2.12). Catalysed by 2,3-bisphosphoglycerate-independent phosphoglycerate mutase: gpmI (ABN702_00610).
4) 3-Phospho-D-glycerate <=> 3-Phospho-D-glyceroyl phosphate. ATP + 3-Phospho-D-glycerate <=> ADP + 3-Phospho-D-glyceroyl phosphate (R01512, EC 2.7.2.3). Catalysed by phosphoglycerate kinase: ABN702_00600.
5) 3-Phospho-D-glyceroyl phosphate <=> D-Glyceraldehyde 3-phosphate. D-Glyceraldehyde 3-phosphate + Orthophosphate + NAD+ <=> 3-Phospho-D-glyceroyl phosphate + NADH + H+ (R01061, EC 1.2.1.12). Catalysed by glyceraldehyde 3-phosphate dehydrogenase (phosphorylating): gap (ABN702_00595).
6) D-Glyceraldehyde 3-phosphate <=> Glycerone phosphate (R01015, EC 5.3.1.1). Catalysed by triosephosphate isomerase (TIM): tpiA (ABN702_00605), tpiA (ABN702_20845).
7) Glycerone phosphate + D-Glyceraldehyde 3-phosphate <=> D-Fructose 1,6-bisphosphate. Reaction R01068.
8) D-Fructose 1,6-bisphosphate => D-Fructose 6-phosphate. D-Fructose 1,6-bisphosphate + H2O <=> D-Fructose 6-phosphate + Orthophosphate (R00762, EC 3.1.3.11). Catalysed by fructose-1,6-bisphosphatase II: glpX (ABN702_21430).

Glycolysis (Embden-Meyerhof pathway), glucose => pyruvate (module M00001, complete in this genome):
1) alpha-D-Glucose => alpha-D-Glucose 6-phosphate. Reaction R01786 or R02189 or R09085.
2) alpha-D-Glucose 6-phosphate <=> D-Fructose 6-phosphate. Reaction R13199.
3) D-Fructose 6-phosphate => D-Fructose 1,6-bisphosphate. ATP + D-Fructose 6-phosphate <=> ADP + D-Fructose 1,6-bisphosphate (R00756, EC 2.7.1.11). Catalysed by 6-phosphofructokinase 1: pfkA (ABN702_03035), pfkA (ABN702_04500).
4) D-Fructose 1,6-bisphosphate <=> Glycerone phosphate + D-Glyceraldehyde 3-phosphate. Reaction R01068.
5) Glycerone phosphate <=> D-Glyceraldehyde 3-phosphate. Reaction R01015 (tpiA), as in step 6 of module M00003.
6) D-Glyceraldehyde 3-phosphate <=> 3-Phospho-D-glyceroyl phosphate. Reaction R01061 (gap), as in step 5 of module M00003.
7) 3-Phospho-D-glyceroyl phosphate <=> 3-Phospho-D-glycerate. Reaction R01512 (ABN702_00600), as in step 4 of module M00003.
8) 3-Phospho-D-glycerate <=> 2-Phospho-D-glycerate. Reaction R01518 (gpmI), as in step 3 of module M00003.
9) 2-Phospho-D-glycerate <=> Phosphoenolpyruvate. Reaction R00658 (eno), as in step 2 of module M00003.
10) Phosphoenolpyruvate => Pyruvate. ATP + Pyruvate <=> ADP + Phosphoenolpyruvate (R00200, EC 2.7.1.40). Catalysed by pyruvate kinase: pyk (ABN702_03040).

Further reactions:
* Pyruvate <=> Acetyl-CoA. 2 Reduced ferredoxin + Acetyl-CoA + CO2 + 2 H+ <=> 2 Oxidized ferredoxin + Pyruvate + CoA (R01196, EC 1.2.7.11). Catalysed by 2-oxoglutarate/2-oxoacid ferredoxin oxidoreductase subunit beta: ABN702_09790.
* Pyruvate + Thiamin diphosphate => 2-(alpha-Hydroxyethyl)thiamine diphosphate. Pyruvate + Thiamin diphosphate <=> 2-(alpha-Hydroxyethyl)thiamine diphosphate + CO2 (R00014, EC 1.2.4.1). Catalysed by pyruvate dehydrogenase E1 component subunit alpha: pdhA (ABN702_08230), pdhA (ABN702_11015).
* 2-(alpha-Hydroxyethyl)thiamine diphosphate + Enzyme N6-(lipoyl)lysine <=> [Dihydrolipoyllysine-residue acetyltransferase] S-acetyldihydrolipoyllysine + Thiamin diphosphate (R03270, EC 1.2.4.1). Catalysed by pyruvate dehydrogenase E1 component subunit alpha: pdhA.
* Acetaldehyde <=> Acetate. Acetaldehyde + NAD+ + H2O <=> Acetate + NADH + H+ (R00710, EC 1.2.1.3). Catalysed by aldehyde dehydrogenase (NAD+): ABN702_08015.
* Acetaldehyde <=> Acetate. Acetaldehyde + NADP+ + H2O <=> Acetate + NADPH + H+ (R00711, EC 1.2.1.-). Catalysed by aldehyde dehydrogenase: adh (ABN702_08415).
* (S)-Lactate <=> Pyruvate. (S)-Lactate + NAD+ <=> Pyruvate + NADH + H+ (R00703, EC 1.1.1.27). Catalysed by L-lactate dehydrogenase: ABN702_04670.
* Ethanol <=> Acetaldehyde. Ethanol + NAD+ <=> Acetaldehyde + NADH + H+ (R00754, EC 1.1.1.1). Catalysed by S-(hydroxymethyl)glutathione dehydrogenase / alcohol dehydrogenase: ABN702_17785.
* D-Glucose => alpha-D-Glucose 6-phosphate. Protein N(pi)-phospho-L-histidine + D-Glucose <=> Protein histidine + alpha-D-Glucose 6-phosphate (R02738, EC 2.7.1.199). Catalysed by glucose PTS system EIICBA or EIICB component: ptsG (ABN702_15270), ptsG (ABN702_18015).
* Salicin 6-phosphate => beta-D-Glucose 6-phosphate. Salicin 6-phosphate + H2O <=> Salicyl alcohol + beta-D-Glucose 6-phosphate (R05134, EC 3.2.1.86). Catalysed by 6-phospho-beta-glucosidase: ABN702_22055.
* Arbutin 6-phosphate => beta-D-Glucose 6-phosphate. Arbutin 6-phosphate + H2O <=> Hydroquinone + beta-D-Glucose 6-phosphate (R05133, EC 3.2.1.86). Catalysed by 6-phospho-beta-glucosidase: ABN702_22055.

Modules complete in this genome:
* Glycolysis, core module involving three-carbon compounds (M00002)
* Gluconeogenesis, oxaloacetate => fructose-6P (M00003)
* Glycolysis (Embden-Meyerhof pathway), glucose => pyruvate (M00001)
